Biotin biosynthesis in Cryobacterium ruanii

Class: Cofactor biosynthesis. Proteins placed by automatic annotation (unreviewed entries).

Sub-pathway: 7,8-diaminononanoate from 8-amino-7-oxononanoate (SAM route)
Step 1 of 1: adenosylmethionine--8-amino-7-oxononanoate transaminase (EC 2.6.1.62). Genes: bioA (E3T47_13410, A0A4R9AKZ3)
  (8S)-8-amino-7-oxononanoate + S-adenosyl-L-methionine = S-adenosyl-4-methylsulfanyl-2-oxobutanoate + (7R,8S)-7,8-diammoniononanoate [RHEA:16861]

Sub-pathway: biotin from 7,8-diaminononanoate
Step 1 of 2: dethiobiotin synthase (EC 6.3.3.3). Genes: bioD (E3T47_13395, A0A4V3IT49)
  (7R,8S)-7,8-diammoniononanoate + CO2 + ATP = (4R,5S)-dethiobiotin + ADP + phosphate + 3 H(+) [RHEA:15805]
Step 2 of 2: biotin synthase (EC 2.8.1.6). Genes: bioB (E3T47_13415, A0A4R9AL66)
  (4R,5S)-dethiobiotin + (sulfur carrier)-SH + 2 reduced [2Fe-2S]-[ferredoxin] + 2 S-adenosyl-L-methionine = (sulfur carrier)-H + biotin + 2 5'-deoxyadenosine + 2 L-methionine + 2 oxidized [2Fe-2S]-[ferredoxin] [RHEA:22060]
